MapMan bin: DNA damage response > homologous recombination repair (HR) > DNA resection MRE11-RAD50-NBS1 (MRN) complex > component MRE11
Species: Calamus simplicifolius
Database: MapMan bin assignment (PLAZA 5.0)
Identifier: 14.3.3.1
Parent bin: DNA damage response > homologous recombination repair (HR) > DNA resection MRE11-RAD50-NBS1 (MRN) complex

Genes assigned to this bin (1):
- CALSI_Maker00002737
